ERK1/ERK2 pathway

Organism: Xenopus tropicalis
Source: Reactome R-XTR-5684996

Inferred computationally, by protein orthology, from the curated human pathway; names of forms and residue numbers follow that pathway's proteins.

References, PMID: 22569528, 16393692, 21779496, 15520807, 19520853, 18199641, 17496910, 10228009, 17496909, 25378393

Part of: MAPK family signaling cascades
Contains the pathways:
- RAF-independent MAPK1/3 activation
- RAF/MAP kinase cascade

Participating genes (sub-pathways included) (95): A0A803JX40, abhd17a, abhd17b, abhd17c, angpt1, araf, areg, brap, btc, dusp1, dusp10, dusp16, dusp4, dusp5, dusp6, dusp7, dusp9, egf, egfr, erbb4, fgf1, fgf10, fgf16, fgf19, fgf2, fgf22, fgf23.2, fgf3, fgf4, fgf5, fgf6, fgf8, fgf9, fgfr1, fgfr2, fgfr3, fgfr4, flt3, fnta, fntb, frs2, frs3, fyn, grb2, hbegf, hgf, irs1, kit, kitlg, kl, klb, lypla1, mapk1, mapk12, met, paqr3, pdgfb, pdgfra, pdgfrb, pea15, pebp1.2, pik3ca, pik3cb, pik3r1, pik3r2, ppp2ca, ppp2cb, ppp2r1a, ppp2r1b, ppp2r5a, ppp2r5b, ppp2r5c, ppp2r5e, ppp5c, ptpn3, ptpra, raf1, rasgef1a, rasgrf2, rasgrp1, rasgrp3, rasgrp4, rps27a, shc2, shc3, sos1, sptan1, sptb, sptbn2, sptbn4, tek, tgfa, uba52, ubc, ywhab